# Protein biosynthesis > ribosome biogenesis > small ribosomal subunit (SSU) > SSU proteome > component RPS13

Organism: Oryza sativa Kitaake
Source: MapMan bin assignment (PLAZA 5.0)

Genes assigned to this bin (4):
- OsKitaake02g286200
- OsKitaake08g012800
- OsKitaake08g012700
- OsKitaake07g199300

Identifier: 17.1.3.1.14
Parent bin: Protein biosynthesis > ribosome biogenesis > small ribosomal subunit (SSU) > SSU proteome
